Campylobacter jejuni CFSAN096301

Carbohydrate-active enzymes of this genome, by CAZy family (locus or protein name [GenBank protein]).
Taxonomy ID: 197
Lineage: cellular organisms; Bacteria; Pseudomonadati; Campylobacterota; Epsilonproteobacteria; Campylobacterales; Campylobacteraceae; Campylobacter
Glycoside Hydrolases (GH) in 3 proteins; GlycosylTransferases (GT) in 22 proteins; Carbohydrate Esterases (CE) in 1 proteins; Carbohydrate-Binding Modules (CBM) in 1 proteins

GH23 (1): GRO21_08150 [QJE62102.1]
GH23+CBM50 (1): GRO21_00450 [QJE60681.1]
GHnc (1): GRO21_04885 [QJE61497.1]
GT2 (4): GRO21_06710 [QJE61839.1]; GRO21_06755 (PglI) [QJE61848.1]; GRO21_06715 [QJE61840.1]; GRO21_06695 [QJE61837.1]
GT2+GT2 (1): GRO21_06720 [QJE61841.1]
GT4 (3): GRO21_06760 (PglJ) [QJE61849.1]; GRO21_06770 (PglA) [QJE61851.1]; GRO21_06750 (PglH) [QJE61847.1]
GT9 (2): GRO21_06690 (WaaF) [QJE61836.1]; GRO21_06730 (WaaC) [QJE61843.1]
GT19 (1): GRO21_02505 [QJE61063.1]
GT25 (1): GRO21_06685 [QJE61835.1]
GT28 (1): GRO21_07190 (MurG) [QJE61933.1]
GT30 (1): GRO21_00170 [QJE60634.1]
GT32 (1): GRO21_06700 [QJE61838.1]
GT51 (1): GRO21_01125 [QJE60806.1]
GT66 (1): GRO21_06765 (PglB) [QJE61850.1]
GT107+GT107 (1): GRO21_05415 [QJE61593.1]
GT119 (2): GRO21_06030 [QJE61706.1]; GRO21_07195 (FtsW) [QJE61934.1]
GTnc (2): GRO21_05875 (PseG) [QJE61680.1]; GRO21_05315 [QJE61577.1]
CE11 (1): GRO21_03215 [QJE61199.1]